Cholesterol metabolism in Notothenia coriiceps

Class: Steroid metabolism. Proteins placed by automatic annotation (unreviewed entries).

Member. Genes: star2 (A0A6I9NSG3), star (A0A6I9PNN6)
  cholesterol(in) = cholesterol(out) [RHEA:39747]
Member: galactosylceramidase (EC 3.2.1.46); glucosylceramidase (EC 3.2.1.45). Genes: gba1 (A0A6I9P3F0)
  beta-D-glucosyl-N-(9Z-octadecenoyl)-sphing-4E-enine + cholesterol = N-(9Z-octadecenoyl)-sphing-4-enine + cholesteryl 3-beta-D-glucoside [RHEA:58324]
  cholesteryl 3-beta-D-glucoside + H2O = cholesterol + D-glucose [RHEA:11956]
  a beta-D-glucosyl-(1<->1')-N-acylsphing-4-enine + cholesterol = cholesteryl 3-beta-D-glucoside + an N-acylsphing-4-enine [RHEA:58264]
  a beta-D-galactosyl-(1<->1')-N-acylsphing-4-enine + H2O = D-galactose + an N-acylsphing-4-enine [RHEA:14297]
  a beta-D-glucosyl-(1<->1')-N-acylsphing-4-enine + H2O = an N-acylsphing-4-enine + D-glucose [RHEA:13269]
  1-(beta-D-galactosyl)-N-dodecanoylsphing-4-enine + cholesterol = cholesteryl 3-beta-D-galactoside + N-dodecanoylsphing-4-enine [RHEA:70255]
  a beta-D-galactosyl-(1<->1')-N-acylsphing-4-enine + cholesterol = cholesteryl 3-beta-D-galactoside + an N-acylsphing-4-enine [RHEA:70235]
  beta-D-xylosyl-(1<->1')-N-(9Z-octadecenoyl)-sphing-4-enine + cholesterol = cholesteryl 3-beta-D-xyloside + N-(9Z-octadecenoyl)-sphing-4-enine [RHEA:70251]
  beta-D-glucosyl-(1<->1)-N-octadecanoylsphing-4-enine + cholesterol = cholesteryl 3-beta-D-glucoside + N-octadecanoylsphing-4-enine [RHEA:70311]
  beta-D-glucosyl-N-dodecanoylsphing-4-enine + cholesterol = N-dodecanoylsphing-4-enine + cholesteryl 3-beta-D-glucoside [RHEA:70307]
  a beta-D-xylosyl-(1<->1')-N-acylsphing-4-enine + cholesterol = cholesteryl 3-beta-D-xyloside + an N-acylsphing-4-enine [RHEA:70239]
  beta-D-glucosyl-N-octanoylsphing-4E-enine + cholesterol = N-octanoylsphing-4-enine + cholesteryl 3-beta-D-glucoside [RHEA:70303]
  beta-D-glucosyl-(1<->1')-N-(15Z-tetracosenoyl)-sphing-4-enine + cholesterol = N-(15Z-tetracosenoyl)-sphing-4-enine + cholesteryl 3-beta-D-glucoside [RHEA:70315]
